Organism: Mus musculus
Source: Rat Genome Database disease ontology annotations
Evidence codes: ISO sequence orthology

Genes annotated directly (1):
- F10 (coagulation factor X): ISO from ClinVar PMID:25741868

Disease: Hemoperitoneum
Accumulations of blood in the PERITONEAL CAVITY due to internal HEMORRHAGE.
Identifier: DOID:9007881
Synonyms: Hemoperitoneums
Parent terms: is a Peritoneal Diseases; is a Hemorrhage
